Solute transport > primary active transport > V-type ATPase complex > membrane V0 subcomplex > subunit a
Helianthus annuus, MapMan bin assignment (PLAZA 5.0)

Identifier: 24.1.1.1.1
Parent bin: Solute transport > primary active transport > V-type ATPase complex > membrane V0 subcomplex

Genes assigned to this bin (6):
HanXRQChr16g0505131, HanXRQChr13g0401991, HanXRQChr08g0226891, HanXRQChr02g0051381, HanXRQChr03g0069391, HanXRQChr04g0106291
